One subsystem of EMBL GEMs Pseudoalteromonas atlantica T6c, a genome-scale metabolic model of Pseudoalteromonas atlantica T6c: 10 reactions and 12 genes.
The model file names no subsystems; reactions are grouped by the subsystem or pathway that their identifiers have in BiGG, VMH, KEGG or MetaCyc, so a group may be only a fragment of its pathway.

- Nicotinamide adenine dinucleotide phosphate + D-Serine <-> 2-Aminomalonate semialdehyde + H+ + Nicotinamide adenine dinucleotide phosphate - reduced in the cytosol. D-serine dehydrogenase, encoded by WP_011574271.1.
- Nicotinamide adenine dinucleotide phosphate + L-Serine <-> 2-Aminomalonate semialdehyde + H+ + Nicotinamide adenine dinucleotide phosphate - reduced in the cytosol. L-serine dehydrogenase (EC 1.1.1.276), encoded by WP_011573524.1 or WP_011574271.1.
- ATP + (R)-Glycerate -> D-Glycerate 2-phosphate + ADP + H+ in the cytosol. Glycerate kinase (EC 2.7.1.31), encoded by WP_011573265.1.
- 3-Phospho-D-glycerate + Nicotinamide adenine dinucleotide -> 3-Phosphohydroxypyruvate + H+ + Nicotinamide adenine dinucleotide - reduced in the cytosol. Phosphoglycerate dehydrogenase (EC 1.1.1.95), encoded by WP_011574016.1.
- 3-Phosphohydroxypyruvate + L-Glutamate -> 2-Oxoglutarate + O-Phospho-L-serine in the cytosol. Phosphoserine transaminase (EC 2.6.1.52), encoded by WP_011575256.1.
- H2O + O-Phospho-L-serine -> Phosphate + L-Serine in the cytosol. Phosphoserine phosphatase (L-serine) (EC 3.1.3.3), encoded by WP_011573077.1 or WP_011574128.1.
- L-Serine + 5,6,7,8-Tetrahydrofolate <-> Glycine + H2O + 5,10-Methylenetetrahydrofolate in the cytosol. Glycine hydroxymethyltransferase, reversible (EC 2.1.2.1), encoded by WP_011574149.1.
- Acetyl-CoA + Glycine <-> L-2-Amino-3-oxobutanoate + Coenzyme A in the cytosol. Glycine C-acetyltransferase (EC 2.3.1.37), encoded by WP_011573004.1.
- L-Serine -> Ammonium + Pyruvate in the cytosol. L-serine deaminase (EC 4.3.1.19), encoded by WP_011574455.1 or WP_011576934.1.
- Nicotinamide adenine dinucleotide + L-Threonine -> L-2-Amino-3-oxobutanoate + H+ + Nicotinamide adenine dinucleotide - reduced in the cytosol. L-threonine dehydrogenase (EC 1.1.1.103), encoded by WP_011573005.1.

Subsystem: Glycine and Serine Metabolism